Organism: Rhizobium aethiopicum. Proteins placed by automatic annotation (unreviewed entries).

Sub-pathway: FAD from FMN
Step 1 of 1: FAD synthase (EC 2.7.7.2); riboflavin kinase (EC 2.7.1.26). Genes: GGD53_001900 (A0A7W6Q9I3)
  FMN + ATP + H(+) = FAD + diphosphate [RHEA:17237]
  riboflavin + ATP = FMN + ADP + H(+) [RHEA:14357]

Pathway: FAD biosynthesis (cofactor biosynthesis) in Rhizobium aethiopicum.
